MapMan bin: Protein modification > glycosylation > N-linked glycosylation > dolichol-phosphate-linked oligosaccharide precursor assembly > ALG13-ALG14 UDP-N-acetylglucosamine transferase heterodimer > membrane-anchor component ALG14
Species: Triticum turgidum
Database: MapMan bin assignment (PLAZA 5.0)
Identifier: 18.1.1.4.2.2
Parent bin: Protein modification > glycosylation > N-linked glycosylation > dolichol-phosphate-linked oligosaccharide precursor assembly > ALG13-ALG14 UDP-N-acetylglucosamine transferase heterodimer

Genes assigned to this bin (2):
- TRITD6Bv1G154540
- TRITD6Av1G168620
